L-arginine biosynthesis in Pseudomonas batumici

Class: Amino-acid biosynthesis. Proteins placed by automatic annotation (unreviewed entries).

Sub-pathway: N(2)-acetyl-L-ornithine from L-glutamate
Step 1 of 4: amino-acid N-acetyltransferase (EC 2.3.1.1). Genes: argA (UCMB321_5240, A0A0C2I721)
  L-glutamate + acetyl-CoA = N-acetyl-L-glutamate + CoA + H(+) [RHEA:24292]
Step 1 of 4: amino-acid N-acetyltransferase (EC 2.3.1.1); glutamate N-acetyltransferase (EC 2.3.1.35). Genes: argJ (UCMB321_4305, A0A0C2HY09)
  L-glutamate + acetyl-CoA = N-acetyl-L-glutamate + CoA + H(+) [RHEA:24292]
  N(2)-acetyl-L-ornithine + L-glutamate = N-acetyl-L-glutamate + L-ornithine [RHEA:15349]
Step 2 of 4: acetylglutamate kinase (EC 2.7.2.8). Genes: argB (UCMB321_5374, A0A0C2HV38)
  N-acetyl-L-glutamate + ATP = N-acetyl-L-glutamyl 5-phosphate + ADP [RHEA:14629]
Step 3 of 4: N-acetyl-gamma-glutamyl-phosphate reductase (EC 1.2.1.38). Genes: argC (UCMB321_1405, A0A0C2ICT8)
  N-acetyl-L-glutamate 5-semialdehyde + phosphate + NADP(+) = N-acetyl-L-glutamyl 5-phosphate + NADPH + H(+) [RHEA:21588]
Step 4 of 4: acetylornithine transaminase (EC 2.6.1.11). Genes: argD (UCMB321_4474, A0A0C2HXC7), argD (UCMB321_4027, A0A0C2I5L0)
  N(2)-acetyl-L-ornithine + 2-oxoglutarate = N-acetyl-L-glutamate 5-semialdehyde + L-glutamate [RHEA:18049]

Sub-pathway: carbamoyl phosphate from bicarbonate
Step 1 of 1: carbamoyl-phosphate synthase (glutamine-hydrolyzing) (EC 6.3.5.5). Genes: carA (UCMB321_0849, A0A0C2IEI6)
  hydrogencarbonate + L-glutamine + 2 ATP + H2O = carbamoyl phosphate + L-glutamate + 2 ADP + phosphate + 2 H(+) [RHEA:18633]
  L-glutamine + H2O = L-glutamate + NH4(+) [RHEA:15889]
Step 1 of 1: carbamoyl-phosphate synthase (glutamine-hydrolyzing) (EC 6.3.5.5); carbamoyl-phosphate synthase (ammonia) (EC 6.3.4.16). Genes: carB (UCMB321_0850, A0A0C2I840)
  hydrogencarbonate + L-glutamine + 2 ATP + H2O = carbamoyl phosphate + L-glutamate + 2 ADP + phosphate + 2 H(+) [RHEA:18633]
  hydrogencarbonate + NH4(+) + 2 ATP = carbamoyl phosphate + 2 ADP + phosphate + 2 H(+) [RHEA:18029]

Sub-pathway: L-arginine from L-ornithine and carbamoyl phosphate
Step 2 of 3: argininosuccinate synthase (EC 6.3.4.5). Genes: argG (UCMB321_4183, A0A0C2IAW1)
  L-citrulline + L-aspartate + ATP = 2-(N(omega)-L-arginino)succinate + AMP + diphosphate + H(+) [RHEA:10932]
Step 3 of 3: argininosuccinate lyase (EC 4.3.2.1). Genes: argH (UCMB321_2550, A0A0C2I361), argH (UCMB321_5315, A0A0C2I7B4)
  2-(N(omega)-L-arginino)succinate = fumarate + L-arginine [RHEA:24020]
